A KEGG organism pathway
Organism: Paenibacillus albus (Prokaryotes > Bacteria > Bacilli > Paenibacillus)
The steps and any description are KEGG's general ones. This genome's genes are matched to them by orthology.

## Interactions and regulation (reference wiring, genes placed by orthology)
* Orthophosphate is linked to EJC50_15700 [phoR]/EJC50_25670 [phoR] (relation type not given).
* EJC50_15700 [phoR]/EJC50_25670 [phoR] activates EJC50_11290 [phoB1]/EJC50_25665 [phoB1] by phosphorylation.
* EJC50_11290 [phoB1]/EJC50_25665 [phoB1] induces expression of EJC50_09440 [ALP].
* EJC50_12325 [comP] activates EJC50_12330 [comA] by phosphorylation.
* EJC50_01765 [degS] activates EJC50_01760 [degU] by phosphorylation.
* Potassium cation activates EJC50_06390 [kdpD]/EJC50_08025 [kdpD]/EJC50_08030 [kdpD].
* EJC50_06390 [kdpD]/EJC50_08025 [kdpD]/EJC50_08030 [kdpD] activates EJC50_08035 [kdpE] by phosphorylation.
* EJC50_08035 [kdpE] induces expression of kdpB and kdpC.
* Bacitracin/Ramoplanin A2/Vancomycin is linked to EJC50_11235 [liaS]/EJC50_28335 [liaS] (relation type not given).
* EJC50_11235 [liaS]/EJC50_28335 [liaS] activates EJC50_11240 [liaR]/EJC50_28330 [liaR] by phosphorylation.
* EJC50_11240 [liaR]/EJC50_28330 [liaR] induces expression of EJC50_06625 [liaH], EJC50_11235 [liaS]/EJC50_28335 [liaS] and EJC50_11240 [liaR]/EJC50_28330 [liaR].
* EJC50_06770 [desK] activates EJC50_06775 [desR] by phosphorylation.
* EJC50_06775 [desR] induces expression of EJC50_18180 [FAD6]/EJC50_25370 [FAD6].
* Oxygen is linked to EJC50_14240 [resE] (relation type not given).
* EJC50_14240 [resE] activates EJC50_14235 [resD] by phosphorylation.
* walK activates EJC50_03520 [vicR] by phosphorylation.
* EJC50_02870 [nreC] induces expression of EJC50_02870 [nreC].
* rpoN induces expression of EJC50_29360 [pilA].
* EJC50_19155 [ciaR] induces expression of EJC50_19155 [ciaR].
* The complex of EJC50_06680 [cheA] group (EJC50_06680 [cheA], EJC50_07220 [cheA], EJC50_15255 [cheA], EJC50_22845 [cheA]) + EJC50_00210 [mcp] group (EJC50_00210 [mcp], EJC50_04495 [mcp], EJC50_04935 [mcp], EJC50_05740 [mcp], EJC50_07230 [mcp], EJC50_09705 [mcp], EJC50_10735 [mcp], EJC50_11425 [mcp], EJC50_22835 [mcp], EJC50_23025 [mcp], EJC50_23835 [mcp], EJC50_23905 [mcp], EJC50_24190 [mcp], EJC50_24520 [mcp], EJC50_26105 [mcp], EJC50_27945 [mcp], EJC50_28745 [mcp], EJC50_28750 [mcp]) + EJC50_07225 [cheW]/EJC50_15260 [cheW]/EJC50_22850 [cheW] activates EJC50_15205 [cheY] and cheB/EJC50_15250 [cheB] by phosphorylation.
* cheB/EJC50_15250 [cheB] inhibits EJC50_00210 [mcp] group by demethylation.
* EJC50_06690 [cheR]/EJC50_07235 [cheR]/EJC50_14440 [cheR] activates EJC50_00210 [mcp] group by methylation.
* EJC50_06800 [vanSB] activates EJC50_06795 [vanRB] by phosphorylation.
* EJC50_06795 [vanRB] induces expression of EJC50_08585 [vanY]/EJC50_23995 [vanY].
* EJC50_16600 [arlS]/EJC50_21465 [arlS] activates EJC50_16605 [arlR]/EJC50_21470 [arlR] by phosphorylation.
* EJC50_10130 [kinB] group (EJC50_10130 [kinB], EJC50_11380 [kinB], EJC50_15870 [kinB], EJC50_19795 [kinB], EJC50_23830 [kinB]) activates EJC50_05075 [spo0F]/EJC50_21330 [spo0F] by phosphorylation.
* EJC50_05075 [spo0F]/EJC50_21330 [spo0F] activates EJC50_23285 [spo0B] by phosphorylation.
* EJC50_23285 [spo0B] activates spo0A by phosphorylation.
* EJC50_28760 [kinE] activates EJC50_05075 [spo0F]/EJC50_21330 [spo0F] and spo0A by phosphorylation.
* EJC50_00100 [yesM] group (EJC50_00100 [yesM], EJC50_00345 [yesM], EJC50_02960 [yesM], EJC50_03115 [yesM], EJC50_04820 [yesM], EJC50_05590 [yesM], EJC50_05695 [yesM], EJC50_05825 [yesM], EJC50_06245 [yesM], EJC50_06310 [yesM], EJC50_06490 [yesM], EJC50_08435 [yesM], EJC50_09105 [yesM], EJC50_09145 [yesM], EJC50_09305 [yesM], EJC50_09470 [yesM], EJC50_11000 [yesM], EJC50_12105 [yesM], EJC50_12135 [yesM], EJC50_12185 [yesM], EJC50_16020 [yesM], EJC50_16050 [yesM], EJC50_17855 [yesM], EJC50_18640 [yesM], EJC50_19350 [yesM], EJC50_19760 [yesM], EJC50_19925 [yesM], EJC50_20260 [yesM], EJC50_20625 [yesM], EJC50_21025 [yesM], EJC50_21085 [yesM], EJC50_21125 [yesM], EJC50_24340 [yesM], EJC50_24430 [yesM], EJC50_24565 [yesM], EJC50_25905 [yesM], EJC50_26230 [yesM], EJC50_26655 [yesM], EJC50_26690 [yesM], EJC50_26750 [yesM], EJC50_27940 [yesM], EJC50_28035 [yesM], EJC50_28365 [yesM], EJC50_28680 [yesM], EJC50_28820 [yesM], EJC50_28910 [yesM], EJC50_29005 [yesM], EJC50_29295 [yesM]) activates EJC50_00095 [yesN] group (EJC50_00095 [yesN], EJC50_00340 [yesN], EJC50_02955 [yesN], EJC50_03110 [yesN], EJC50_04825 [yesN], EJC50_05595 [yesN], EJC50_05700 [yesN], EJC50_06240 [yesN], EJC50_06495 [yesN], EJC50_08430 [yesN], EJC50_09110 [yesN], EJC50_09140 [yesN], EJC50_09310 [yesN], EJC50_09465 [yesN], EJC50_10995 [yesN], EJC50_12110 [yesN], EJC50_12140 [yesN], EJC50_12190 [yesN], EJC50_16025 [yesN], EJC50_16045 [yesN], EJC50_17860 [yesN], EJC50_19765 [yesN], EJC50_19920 [yesN], EJC50_20255 [yesN], EJC50_20620 [yesN], EJC50_21030 [yesN], EJC50_21090 [yesN], EJC50_21120 [yesN], EJC50_21780 [yesN], EJC50_23885 [yesN], EJC50_24345 [yesN], EJC50_24425 [yesN], EJC50_24560 [yesN], EJC50_25900 [yesN], EJC50_26235 [yesN], EJC50_26660 [yesN], EJC50_26695 [yesN], EJC50_26755 [yesN], EJC50_27935 [yesN], EJC50_28040 [yesN], EJC50_28360 [yesN], EJC50_28675 [yesN], EJC50_28815 [yesN], EJC50_28905 [yesN], EJC50_29000 [yesN], EJC50_29290 [yesN]) by phosphorylation.
* flgM inhibits EJC50_15280 [fliA].

## Genes
* EJC50_15700: HAMP domain-containing sensor histidine kinase [K07636; EC 2.7.13.3]
* EJC50_25670: HAMP domain-containing protein [K07636; EC 2.7.13.3]
* EJC50_11290: response regulator transcription factor [K07658]
* EJC50_25665: response regulator transcription factor [K07658]
* EJC50_09440: alkaline phosphatase [K01077; EC 3.1.3.1]
* EJC50_24170: phosphate ABC transporter substrate-binding protein [K02040]
* EJC50_24205: phosphate ABC transporter substrate-binding protein [K02040]
* EJC50_01395: trypsin-like serine protease [K04771; EC 3.4.21.107]
* EJC50_03490: PDZ domain-containing protein [K04771; EC 3.4.21.107]
* EJC50_05415: trypsin-like serine protease [K04771; EC 3.4.21.107]
* EJC50_11250: PDZ domain-containing protein [K04771; EC 3.4.21.107]
* EJC50_27210: trypsin-like serine protease [K04771; EC 3.4.21.107]
* uraH (EJC50_19200): hydroxyisourate hydrolase [K07127; EC 3.5.2.17]
* EJC50_15280: FliA/WhiG family RNA polymerase sigma factor [K02405]
* motA (EJC50_04230): flagellar motor protein MotA [K02556]
* EJC50_06390: histidine kinase [K07646; EC 2.7.13.3]
* EJC50_08025: histidine kinase [K07646; EC 2.7.13.3]
* EJC50_08030: DUF4118 domain-containing protein [K07646; EC 2.7.13.3]
* EJC50_08035: response regulator [K07667]
* kdpB (EJC50_08015): K(+)-transporting ATPase subunit [K01547; EC 7.2.2.6]
* kdpC (EJC50_08020): potassium-transporting ATPase subunit KdpC [K01548]
* EJC50_14240: HAMP domain-containing protein [K07651; EC 2.7.13.3]
* EJC50_14235: response regulator transcription factor [K07775]
* EJC50_10875: heme
* walK (EJC50_03515): cell wall metabolism sensor histidine kinase WalK [K07652; EC 2.7.13.3]
* EJC50_03520: response regulator transcription factor [K07668]
* EJC50_11255: response regulator transcription factor [K07669]
* dnaA (EJC50_03675): chromosomal replication initiator protein DnaA [K02313]
* EJC50_04670: HAMP domain-containing histidine kinase [K11633; EC 2.7.13.3]
* EJC50_19155: response regulator transcription factor [K14983]
* EJC50_06800: HAMP domain-containing protein [K18345; EC 2.7.13.3]
* EJC50_06795: response regulator transcription factor [K18344]
* EJC50_08585: D-alanyl-D-alanine carboxypeptidase family protein [K07260; EC 3.4.17.14]
* EJC50_23995: D-alanyl-D-alanine carboxypeptidase family protein [K07260; EC 3.4.17.14]
* EJC50_16600: HAMP domain-containing histidine kinase [K18940; EC 2.7.13.3]
* EJC50_21465: HAMP domain-containing histidine kinase [K18940; EC 2.7.13.3]
* EJC50_16605: response regulator transcription factor [K18941]
* EJC50_21470: response regulator transcription factor [K18941]
* EJC50_03460: HAMP domain-containing protein [K29154; EC 2.7.13.3]
* EJC50_03465: response regulator transcription factor [K29155]
* EJC50_03455: ABC transporter permease [K09813]
* EJC50_10130: hypothetical protein [K07697; EC 2.7.13.3]
* EJC50_11380: sensor histidine kinase [K07697; EC 2.7.13.3]
* EJC50_15870: hypothetical protein [K07697; EC 2.7.13.3]
* EJC50_19795: sensor histidine kinase [K07697; EC 2.7.13.3]
* EJC50_23830: hypothetical protein [K07697; EC 2.7.13.3]
* EJC50_10300: kinase [K06347]
* EJC50_28760: PAS domain-containing sensor histidine kinase [K13533; EC 2.7.13.3]
* EJC50_05075: response regulator [K02490]
* EJC50_21330: response regulator [K02490]
* EJC50_23285: histidine kinase [K06375; EC 2.7.-.-]
* spo0A (EJC50_13995): sporulation transcription factor Spo0A [K07699]
* EJC50_20815: NAD-dependent malic enzyme [K00027; EC 1.1.1.38]
* EJC50_10940: hypothetical protein [K07813]
* EJC50_26565: sensor histidine kinase [K07675; EC 2.7.13.3]
* csrA (EJC50_01685): carbon storage regulator [K03563]
* EJC50_12325: hypothetical protein [K07680; EC 2.7.13.3]
* EJC50_12330: response regulator transcription factor [K07691]
* EJC50_01765: histidine kinase [K07777; EC 2.7.13.3]
* EJC50_01760: response regulator transcription factor [K07692]
* EJC50_06770: sensor histidine kinase [K07778; EC 2.7.13.3]
* EJC50_06775: response regulator transcription factor [K07693]
* EJC50_18180: fatty acid desaturase [K10255; EC 1.14.19.23, 1.14.19.45]
* EJC50_25370: fatty acid desaturase [K10255; EC 1.14.19.23, 1.14.19.45]
* EJC50_11235: sensor histidine kinase [K11617; EC 2.7.13.3]
* EJC50_28335: sensor histidine kinase [K11617; EC 2.7.13.3]
* EJC50_11240: response regulator transcription factor [K11618]
* EJC50_28330: response regulator transcription factor [K11618]
* EJC50_06625: PspA/IM30 family protein [K11620]
* EJC50_02870: response regulator transcription factor [K07696]
* EJC50_27895: MMPL family transporter [K11625]
* EJC50_27395: multidrug transporter [K02651]
* EJC50_09955: CpaF family protein [K02283; EC 7.4.2.8]
* EJC50_27410: CpaF family protein [K02283; EC 7.4.2.8]
* EJC50_09960: hypothetical protein [K12510]
* EJC50_27405: pilus assembly protein TadB [K12510]
* EJC50_09965: hypothetical protein [K12511]
* EJC50_27400: type II secretion system protein [K12511]
* glnA (EJC50_11280): type I glutamate--ammonia ligase [K01915; EC 6.3.1.2]
* EJC50_20205: glutamine synthetase [K01915; EC 6.3.1.2]
* glnA (EJC50_21575): type I glutamate--ammonia ligase [K01915; EC 6.3.1.2]
* EJC50_16280: CoA transferase subunit [K01034; EC 2.8.3.8, 2.8.3.9]
* EJC50_16285: 3-oxoacid CoA-transferase subunit [K01035; EC 2.8.3.8, 2.8.3.9]
* EJC50_08500: acetyl-CoA C-acetyltransferase [K00626; EC 2.3.1.9]
* EJC50_19560: thiolase family protein [K00626; EC 2.3.1.9]
* rpoN (EJC50_16265): RNA polymerase sigma-54 factor [K03092]
* EJC50_29360: type II secretion system protein [K02650]
* EJC50_06690: protein-glutamate O-methyltransferase CheR [K00575; EC 2.1.1.80]
* EJC50_07235: protein-glutamate O-methyltransferase CheR [K00575; EC 2.1.1.80]
* EJC50_14440: protein-glutamate O-methyltransferase CheR [K00575; EC 2.1.1.80]
* EJC50_00210: methyl-accepting chemotaxis protein [K03406]
* EJC50_04495: HAMP domain-containing protein [K03406]
* EJC50_04935: methyl-accepting chemotaxis protein [K03406]
* EJC50_05740: methyl-accepting chemotaxis protein [K03406]
* EJC50_07230: HAMP domain-containing protein [K03406]
* EJC50_09705: methyl-accepting chemotaxis protein [K03406]
* EJC50_10735: methyl-accepting chemotaxis protein [K03406]
* EJC50_11425: HAMP domain-containing protein [K03406]
* EJC50_22835: methyl-accepting chemotaxis protein [K03406]
* EJC50_23025: methyl-accepting chemotaxis protein [K03406]
* EJC50_23835: methyl-accepting chemotaxis protein [K03406]
* EJC50_23905: methyl-accepting chemotaxis protein [K03406]
* EJC50_24190: CBS domain-containing protein [K03406]
* EJC50_24520: methyl-accepting chemotaxis protein [K03406]
* EJC50_26105: methyl-accepting chemotaxis protein [K03406]
* EJC50_27945: methyl-accepting chemotaxis protein [K03406]
* EJC50_28745: methyl-accepting chemotaxis protein [K03406]
* EJC50_28750: methyl-accepting chemotaxis protein [K03406]
* EJC50_07225: purine-binding chemotaxis protein CheW [K03408]
* EJC50_15260: chemotaxis protein CheW [K03408]
* EJC50_22850: chemotaxis protein CheW [K03408]
* EJC50_06680: HAMP domain-containing protein [K03407; EC 2.7.13.3]
* EJC50_07220: chemotaxis protein CheA [K03407; EC 2.7.13.3]
* EJC50_15255: chemotaxis protein CheA [K03407; EC 2.7.13.3]
* EJC50_22845: chemotaxis protein CheA [K03407; EC 2.7.13.3]
* EJC50_15205: response regulator [K03413]
* cheB (EJC50_07240): chemotaxis-specific protein-glutamate methyltransferase CheB [K03412; EC 3.1.1.61, 3.5.1.44]
* EJC50_15250: chemotaxis response regulator protein-glutamate methylesterase [K03412; EC 3.1.1.61, 3.5.1.44]
* EJC50_06685: response regulator [K11443]
* EJC50_02495: Crp/Fnr family transcriptional regulator [K10914]
* EJC50_19465: Crp/Fnr family transcriptional regulator [K10914]
* EJC50_23415: Crp/Fnr family transcriptional regulator [K10914]
* glsA (EJC50_25960): glutaminase [K01425; EC 3.5.1.2]
* EJC50_00100: sensor histidine kinase [K07718; EC 2.7.13.3]
* EJC50_00345: HAMP domain-containing protein [K07718; EC 2.7.13.3]
* EJC50_02960: sensor histidine kinase [K07718; EC 2.7.13.3]
* EJC50_03115: sensor histidine kinase [K07718; EC 2.7.13.3]
* EJC50_04820: sensor histidine kinase [K07718; EC 2.7.13.3]
* EJC50_05590: hypothetical protein [K07718; EC 2.7.13.3]
* EJC50_05695: sensor histidine kinase [K07718; EC 2.7.13.3]
* EJC50_05825: sensor histidine kinase [K07718; EC 2.7.13.3]
* EJC50_06245: sensor histidine kinase [K07718; EC 2.7.13.3]
* EJC50_06310: sensor histidine kinase [K07718; EC 2.7.13.3]
* EJC50_06490: sensor histidine kinase [K07718; EC 2.7.13.3]
* EJC50_08435: sensor histidine kinase [K07718; EC 2.7.13.3]
* EJC50_09105: helicase Ski2 [K07718; EC 2.7.13.3]
* EJC50_09145: sensor histidine kinase [K07718; EC 2.7.13.3]
* EJC50_09305: sensor histidine kinase [K07718; EC 2.7.13.3]
* EJC50_09470: sensor histidine kinase [K07718; EC 2.7.13.3]
* EJC50_11000: sensor histidine kinase [K07718; EC 2.7.13.3]
* EJC50_12105: sensor histidine kinase [K07718; EC 2.7.13.3]
* EJC50_12135: sensor histidine kinase [K07718; EC 2.7.13.3]
* EJC50_12185: sensor histidine kinase [K07718; EC 2.7.13.3]
* EJC50_16020: sensor histidine kinase [K07718; EC 2.7.13.3]
* EJC50_16050: sensor histidine kinase [K07718; EC 2.7.13.3]
* EJC50_17855: sensor histidine kinase [K07718; EC 2.7.13.3]
* EJC50_18640: sensor histidine kinase [K07718; EC 2.7.13.3]
* EJC50_19350: sensor histidine kinase [K07718; EC 2.7.13.3]
* EJC50_19760: HAMP domain-containing protein [K07718; EC 2.7.13.3]
* EJC50_19925: sensor histidine kinase [K07718; EC 2.7.13.3]
* EJC50_20260: sensor histidine kinase [K07718; EC 2.7.13.3]
* EJC50_20625: sensor histidine kinase [K07718; EC 2.7.13.3]
* EJC50_21025: HAMP domain-containing protein [K07718; EC 2.7.13.3]
* EJC50_21085: hypothetical protein [K07718; EC 2.7.13.3]
* EJC50_21125: sensor histidine kinase [K07718; EC 2.7.13.3]
* EJC50_24340: sensor histidine kinase [K07718; EC 2.7.13.3]
* EJC50_24430: sensor histidine kinase [K07718; EC 2.7.13.3]
* EJC50_24565: hypothetical protein [K07718; EC 2.7.13.3]
* EJC50_25905: sensor histidine kinase [K07718; EC 2.7.13.3]
* EJC50_26230: sensor histidine kinase [K07718; EC 2.7.13.3]
* EJC50_26655: sensor histidine kinase [K07718; EC 2.7.13.3]
* EJC50_26690: sensor histidine kinase [K07718; EC 2.7.13.3]
* EJC50_26750: sensor histidine kinase [K07718; EC 2.7.13.3]
* EJC50_27940: HAMP domain-containing protein [K07718; EC 2.7.13.3]
* EJC50_28035: HAMP domain-containing protein [K07718; EC 2.7.13.3]
* EJC50_28365: sensor histidine kinase [K07718; EC 2.7.13.3]
* EJC50_28680: sensor histidine kinase [K07718; EC 2.7.13.3]
* EJC50_28820: sensor histidine kinase [K07718; EC 2.7.13.3]
* EJC50_28910: sensor histidine kinase [K07718; EC 2.7.13.3]
* EJC50_29005: sensor histidine kinase [K07718; EC 2.7.13.3]
* EJC50_29295: sensor histidine kinase [K07718; EC 2.7.13.3]
* EJC50_00095: response regulator [K07720]
* EJC50_00340: response regulator [K07720]
* EJC50_02955: response regulator transcription factor [K07720]
* EJC50_03110: response regulator [K07720]
* EJC50_04825: response regulator [K07720]
* EJC50_05595: response regulator [K07720]
* EJC50_05700: helix-turn-helix domain-containing protein [K07720]
* EJC50_06240: response regulator [K07720]
* EJC50_06495: response regulator [K07720]
* EJC50_08430: response regulator transcription factor [K07720]
* EJC50_09110: helix-turn-helix domain-containing protein [K07720]
* EJC50_09140: response regulator [K07720]
* EJC50_09310: response regulator [K07720]
* EJC50_09465: response regulator [K07720]
* EJC50_10995: response regulator [K07720]
* EJC50_12110: response regulator [K07720]
* EJC50_12140: response regulator [K07720]
* EJC50_12190: response regulator [K07720]
* EJC50_16025: response regulator [K07720]
* EJC50_16045: response regulator [K07720]
* EJC50_17860: response regulator [K07720]
* EJC50_19765: response regulator [K07720]
* EJC50_19920: response regulator [K07720]
* EJC50_20255: response regulator [K07720]
* EJC50_20620: response regulator [K07720]
* EJC50_21030: response regulator [K07720]
* EJC50_21090: response regulator [K07720]
* EJC50_21120: response regulator [K07720]
* EJC50_21780: response regulator [K07720]
* EJC50_23885: helix-turn-helix domain-containing protein [K07720]
* EJC50_24345: response regulator [K07720]
* EJC50_24425: response regulator transcription factor [K07720]
* EJC50_24560: response regulator [K07720]
* EJC50_25900: response regulator [K07720]
* EJC50_26235: response regulator [K07720]
* EJC50_26660: response regulator [K07720]
* EJC50_26695: response regulator [K07720]
* EJC50_26755: response regulator [K07720]
* EJC50_27935: response regulator [K07720]
* EJC50_28040: response regulator [K07720]
* EJC50_28360: response regulator [K07720]
* EJC50_28675: response regulator [K07720]
* EJC50_28815: response regulator [K07720]
* EJC50_28905: response regulator [K07720]
* EJC50_29000: response regulator [K07720]
* EJC50_29290: response regulator [K07720]
* EJC50_25630: cytochrome ubiquinol oxidase subunit I [K00425; EC 7.1.1.7]
* EJC50_25635: cytochrome d ubiquinol oxidase subunit II [K00426; EC 7.1.1.7]
* EJC50_21425: low molecular weight phosphotyrosine protein phosphatase [K25307; EC 3.1.3.48]
* EJC50_02130: UDP-N-acetylglucosamine 2-epimerase (non-hydrolyzing) [K01791; EC 5.1.3.14]
* EJC50_26130: UDP-N-acetylglucosamine 2-epimerase (non-hydrolyzing) [K01791; EC 5.1.3.14]
* EJC50_02020: nucleotide sugar dehydrogenase [K02472; EC 1.1.1.336]
* EJC50_20435: glycoside hydrolase family 5 protein [K01179; EC 3.2.1.4]
* flgM (EJC50_01715): flagellar biosynthesis anti-sigma factor FlgM [K02398]

The pathway described above: Two-component system - Paenibacillus albus
KEGG pathway palb02020
Class: Environmental Information Processing > Signal transduction

Two-component signal transduction systems enable bacteria to sense, respond, and adapt to changes in their environment or in their intracellular state. Each two-component system consists of a sensor protein-histidine kinase (HK) and a response regulator (RR). In the prototypical two-component pathway, the sensor HK phosphorylates its own conserved His residue in response to a signal(s) in the environment. Subsequently, the phosphoryl group of HK is transferred onto a specific Asp residue on the RR. The activated RR can then effect changes in cellular physiology, often by regulating gene expression. Two-component pathways thus often enable cells to sense and respond to stimuli by inducing changes in transcription.
